RNA biosynthesis > RNA polymerase III-dependent transcription > TFIIIf transcription factor heterodimer > small subunit
Physcomitrium patens, MapMan bin assignment (PLAZA 5.0)

Identifier: 15.4.6.1
Parent bin: RNA biosynthesis > RNA polymerase III-dependent transcription > TFIIIf transcription factor heterodimer

Genes assigned to this bin (1):
- LOC112278847 (uncharacterized LOC112278847)
